Minicystis-rosea (paromita98/RECONSTRUCTION-OF-GENOME-SCALE-METABOLIC-MODEL): 7-dehydroporiferasterol biosynthesis
Organism: Minicystis rosea
4 reactions.

reaction | equation | compartment | EC | gene rule | PMID
5alpha-cholest-7-en-3beta-ol, NADH:oxygen 5-oxidoreductase | H+ + O2 + NADH + Lathosterol => 2 H2O + NAD + Provitamin D3 | cytosol | 1.14.19.20, 1.14.21.6 | - | -
5alpha-cholest-7-en-3beta-ol, NADPH:oxygen 5-oxidoreductase | H+ + O2 + NADPH + Lathosterol => 2 H2O + NADP + Provitamin D3 | cytosol | 1.14.19.20, 1.14.21.6 | - | -
5alpha-cholest-7-en-3beta-ol, NAD(P)H:oxygen 5-oxidoreductase | NADP + Episterol <=> NADPH + 5,7,24(28)-Ergostatrienol | cytosol | 1.14.19.20, 1.14.21.6 | - | -
5alpha-cholest-7-en-3beta-ol, NAD(P)H:oxygen 5-oxidoreductase | NADP + Episterol <=> H+ + NADPH + 5-Dehydroepisterol | cytosol | 1.14.19.20, 1.14.21.6 | - | -